A KEGG organism pathway
Organism: Aneurinibacillus uraniidurans (Prokaryotes > Bacteria > Bacilli > Aneurinibacillus)
The steps and any description are KEGG's general ones. This genome's genes are matched to them by orthology.
Only part of this genome's gene assignments is listed here.

## Genes
PO771_13225: glycoside hydrolase family 2 TIM barrel-domain containing protein [K01192; EC 3.2.1.25]

The pathway described above: Other glycan degradation - Aneurinibacillus uraniidurans
KEGG pathway aud00511
Class: Metabolism > Glycan biosynthesis and metabolism
